# Spipo12G0038200 targets

Organism: Spirodela polyrhiza
Source: PlantRegMap
Method: promoter scan with the factor's binding motif, no further support

Genes with the motif in their promoter (1106):
Spipo0G0001000, Spipo0G0003400, Spipo0G0003800, Spipo0G0004600, Spipo0G0005500, Spipo0G0010900, Spipo0G0011500, Spipo0G0011900, Spipo0G0012000, Spipo0G0012200, Spipo0G0012700, Spipo0G0014900, Spipo0G0016900, Spipo0G0018300, Spipo0G0019100, Spipo0G0022200, Spipo0G0022500, Spipo0G0022800, Spipo0G0026500, Spipo0G0026800, Spipo0G0028000, Spipo0G0036200, Spipo0G0039600, Spipo0G0040000, Spipo0G0041900,
Spipo0G0049900, Spipo0G0054100, Spipo0G0057500, Spipo0G0057900, Spipo0G0058500, Spipo0G0059100, Spipo0G0059400, Spipo0G0060300, Spipo0G0063100, Spipo0G0063700, Spipo0G0065600, Spipo0G0066600, Spipo0G0068300, Spipo0G0074400, Spipo0G0075400, Spipo0G0079200, Spipo0G0079300, Spipo0G0087900, Spipo0G0088300, Spipo0G0089200, Spipo0G0096500, Spipo0G0102800, Spipo0G0107700, Spipo0G0109600, Spipo0G0109800,
Spipo0G0111900, Spipo0G0113000, Spipo0G0114000, Spipo0G0123300, Spipo0G0123400, Spipo0G0125800, Spipo0G0126300, Spipo0G0127500, Spipo0G0128900, Spipo0G0131300, Spipo0G0134500, Spipo0G0141000, Spipo0G0141300, Spipo0G0143700, Spipo0G0145700, Spipo0G0146100, Spipo0G0148400, Spipo0G0149000, Spipo0G0149600, Spipo0G0149700, Spipo0G0151100, Spipo0G0153300, Spipo0G0154700, Spipo0G0156800, Spipo0G0159200,
Spipo0G0160000, Spipo0G0160600, Spipo0G0163600, Spipo0G0165300, Spipo0G0165600, Spipo0G0169600, Spipo0G0171800, Spipo0G0171900, Spipo0G0173100, Spipo0G0173200, Spipo0G0173500, Spipo0G0174400, Spipo0G0174500, Spipo0G0176300, Spipo0G0179700, Spipo0G0180000, Spipo0G0186000, Spipo0G0187100, Spipo0G0187700, Spipo0G0187800, Spipo0G0189800, Spipo0G0190800, Spipo10G0001900, Spipo10G0003300, Spipo10G0005600,
Spipo10G0008100, Spipo10G0009100, Spipo10G0010100, Spipo10G0013700, Spipo10G0016300, Spipo10G0018600, Spipo10G0019100, Spipo10G0019500, Spipo10G0019800, Spipo10G0023500, Spipo10G0024200, Spipo10G0025800, Spipo10G0030600, Spipo10G0035600, Spipo10G0036900, Spipo10G0039900, Spipo10G0047400, Spipo10G0048800, Spipo10G0049200, Spipo10G0049300, Spipo10G0049800, Spipo10G0052500, Spipo10G0053000, Spipo10G0053800, Spipo10G0054200,
Spipo10G0055600, Spipo10G0056600, Spipo11G0003900, Spipo11G0006000, Spipo11G0007000, Spipo11G0007800, Spipo11G0008400, Spipo11G0009400, Spipo11G0010500, Spipo11G0011200, Spipo11G0011700, Spipo11G0012600, Spipo11G0012700, Spipo11G0013000, Spipo11G0015400, Spipo11G0019400, Spipo11G0027100, Spipo11G0027200, Spipo11G0028900, Spipo11G0030000, Spipo11G0030600, Spipo11G0031000, Spipo11G0032300, Spipo11G0035400, Spipo11G0036700,
Spipo11G0038900, Spipo11G0040400, Spipo11G0042200, Spipo11G0046000, Spipo11G0048700, Spipo11G0050400, Spipo11G0050700, Spipo11G0053200, Spipo11G0053300, Spipo11G0054400, Spipo11G0056700, Spipo11G0059400, Spipo11G0060500, Spipo11G0062100, Spipo11G0063700, Spipo11G0064300, Spipo12G0001600, Spipo12G0002500, Spipo12G0004400, Spipo12G0004800, Spipo12G0006200, Spipo12G0006400, Spipo12G0007600, Spipo12G0008400, Spipo12G0010600,
Spipo12G0012300, Spipo12G0013200, Spipo12G0017000, Spipo12G0019900, Spipo12G0021600, Spipo12G0024200, Spipo12G0024300, Spipo12G0026000, Spipo12G0029400, Spipo12G0031000, Spipo12G0031900, Spipo12G0032500, Spipo12G0032600, Spipo12G0036800, Spipo12G0038200, Spipo12G0040800, Spipo12G0043500, Spipo12G0045700, Spipo12G0046100, Spipo12G0050800, Spipo12G0054400, Spipo12G0060400, Spipo12G0064500, Spipo13G0004300, Spipo13G0009000,
Spipo13G0010800, Spipo13G0012000, Spipo13G0012700, Spipo13G0014300, Spipo13G0014500, Spipo13G0016100, Spipo13G0020500, Spipo13G0021700, Spipo13G0022000, Spipo13G0022100, Spipo13G0022600, Spipo13G0023600, Spipo13G0024400, Spipo13G0025700, Spipo13G0027800, Spipo13G0028400, Spipo13G0030300, Spipo13G0030400, Spipo13G0031300, Spipo13G0032700, Spipo13G0033900, Spipo13G0034800, Spipo13G0034900, Spipo13G0039300, Spipo13G0039700,
Spipo13G0040400, Spipo13G0043300, Spipo13G0043700, Spipo13G0043900, Spipo13G0044400, Spipo13G0046300, Spipo13G0046800, Spipo13G0047600, Spipo13G0050000, Spipo13G0052500, Spipo13G0057100, Spipo13G0057400, Spipo14G0002500, Spipo14G0002800, Spipo14G0004000, Spipo14G0005500, Spipo14G0005700, Spipo14G0006700, Spipo14G0012300, Spipo14G0016600, Spipo14G0016900, Spipo14G0019900, Spipo14G0020100, Spipo14G0026200, Spipo14G0029400,
Spipo14G0029800, Spipo14G0031300, Spipo14G0033100, Spipo14G0034100, Spipo14G0035200, Spipo14G0037300, Spipo14G0037800, Spipo14G0039600, Spipo14G0043200, Spipo14G0043600, Spipo14G0043700, Spipo14G0045000, Spipo14G0046000, Spipo14G0046400, Spipo14G0047300, Spipo14G0049800, Spipo14G0052300, Spipo14G0052500, Spipo14G0056100, Spipo14G0057100, Spipo15G0001100, Spipo15G0002800, Spipo15G0002900, Spipo15G0003000, Spipo15G0007600,
Spipo15G0008500, Spipo15G0008900, Spipo15G0009700, Spipo15G0010000, Spipo15G0011400, Spipo15G0011500, Spipo15G0013300, Spipo15G0016900, Spipo15G0017900, Spipo15G0018400, Spipo15G0019700, Spipo15G0020800, Spipo15G0024800, Spipo15G0025100, Spipo15G0025500, Spipo15G0028700, Spipo15G0032200, Spipo15G0033200, Spipo15G0033500, Spipo15G0038900, Spipo15G0040300, Spipo15G0042000, Spipo16G0000700, Spipo16G0002000, Spipo16G0002400,
Spipo16G0003100, Spipo16G0005600, Spipo16G0006600, Spipo16G0009500, Spipo16G0010600, Spipo16G0010700, Spipo16G0011300, Spipo16G0012700, Spipo16G0012800, Spipo16G0013700, Spipo16G0021100, Spipo16G0022000, Spipo16G0022600, Spipo16G0027600, Spipo16G0034100, Spipo16G0034500, Spipo16G0035200, Spipo16G0035700, Spipo16G0038000, Spipo16G0041400, Spipo16G0042000, Spipo16G0045200, Spipo16G0047900, Spipo16G0048300, Spipo16G0050400,
Spipo16G0052300, Spipo16G0052500, Spipo16G0054200, Spipo16G0055100, Spipo16G0055300, Spipo17G0001100, Spipo17G0005700, Spipo17G0008300, Spipo17G0013500, Spipo17G0014000, Spipo17G0014100, Spipo17G0014200, Spipo17G0014900, Spipo17G0019900, Spipo17G0023300, Spipo17G0030600, Spipo17G0033900, Spipo17G0049900, Spipo17G0050000, Spipo18G0004800, Spipo18G0008600, Spipo18G0011700, Spipo18G0017600, Spipo18G0020600, Spipo18G0023500,
Spipo18G0025000, Spipo18G0025100, Spipo18G0026100, Spipo18G0027500, Spipo18G0028400, Spipo18G0030500, Spipo18G0032500, Spipo18G0033300, Spipo18G0033600, Spipo18G0036600, Spipo18G0036800, Spipo19G0001400, Spipo19G0002600, Spipo19G0003700, Spipo19G0005900, Spipo19G0007500, Spipo19G0008000, Spipo19G0008500, Spipo19G0009700, Spipo19G0009900, Spipo19G0014000, Spipo19G0015300, Spipo19G0015700, Spipo19G0021400, Spipo19G0021600,
Spipo19G0021700, Spipo19G0022600, Spipo19G0024700, Spipo19G0025200, Spipo19G0027300, Spipo19G0027600, Spipo19G0029700, Spipo19G0030900, Spipo19G0031900, Spipo19G0033400, Spipo19G0033600, Spipo19G0033900, Spipo19G0034000, Spipo19G0035000, Spipo19G0036300, Spipo19G0036400, Spipo19G0036900, Spipo19G0037000, Spipo1G0000800, Spipo1G0002200, Spipo1G0003600, Spipo1G0004300, Spipo1G0010300, Spipo1G0011000, Spipo1G0011500,
Spipo1G0013700, Spipo1G0014800, Spipo1G0016400, Spipo1G0023300, Spipo1G0024200, Spipo1G0027000, Spipo1G0029800, Spipo1G0030100, Spipo1G0031600, Spipo1G0031900, Spipo1G0032200, Spipo1G0032500, Spipo1G0032900, Spipo1G0033300, Spipo1G0035000, Spipo1G0035700, Spipo1G0037300, Spipo1G0041500, Spipo1G0046200, Spipo1G0047200, Spipo1G0047700, Spipo1G0047800, Spipo1G0050500, Spipo1G0055100, Spipo1G0056300,
Spipo1G0061400, Spipo1G0061600, Spipo1G0065200, Spipo1G0066200, Spipo1G0067000, Spipo1G0068500, Spipo1G0068600, Spipo1G0070000, Spipo1G0075000, Spipo1G0076900, Spipo1G0079000, Spipo1G0079100, Spipo1G0081400, Spipo1G0083500, Spipo1G0084000, Spipo1G0088800, Spipo1G0089600, Spipo1G0089800, Spipo1G0091300, Spipo1G0092700, Spipo1G0094000, Spipo1G0095900, Spipo1G0098800, Spipo1G0101500, Spipo1G0103100,
Spipo1G0104000, Spipo1G0108600, Spipo1G0109300, Spipo1G0109600, Spipo1G0109900, Spipo1G0111100, Spipo1G0114800, Spipo1G0115400, Spipo1G0115500, Spipo1G0116200, Spipo1G0116300, Spipo1G0116600, Spipo1G0119000, Spipo1G0120800, Spipo1G0125600, Spipo20G0001600, Spipo20G0001900, Spipo20G0002100, Spipo20G0002300, Spipo20G0002400, Spipo20G0005400, Spipo20G0005700, Spipo20G0006300, Spipo20G0006600, Spipo20G0006700,
Spipo20G0012100, Spipo20G0016200, Spipo20G0019000, Spipo20G0019200, Spipo20G0021200, Spipo20G0021700, Spipo20G0022100, Spipo20G0026800, Spipo20G0028600, Spipo20G0029500, Spipo20G0032300, Spipo20G0034700, Spipo20G0037900, Spipo20G0038100, Spipo21G0002900, Spipo21G0003200, Spipo21G0008300, Spipo21G0009300, Spipo21G0015700, Spipo21G0018200, Spipo21G0020200, Spipo21G0021400, Spipo21G0021500, Spipo21G0021700, Spipo21G0024100,
Spipo21G0024200, Spipo21G0024500, Spipo21G0029300, Spipo21G0031300, Spipo21G0033700, Spipo21G0034600, Spipo21G0040000, Spipo21G0040500, Spipo21G0041700, Spipo21G0042400, Spipo21G0043700, Spipo22G0000100, Spipo22G0002200, Spipo22G0002500, Spipo22G0002800, Spipo22G0006200, Spipo22G0007000, Spipo22G0008300, Spipo22G0018400, Spipo22G0020200, Spipo22G0021100, Spipo22G0023300, Spipo22G0023800, Spipo22G0024600, Spipo22G0026200,
Spipo22G0029200, Spipo22G0030300, Spipo22G0033400, Spipo22G0036300, Spipo22G0037200, Spipo22G0042400, Spipo22G0043900, Spipo23G0002100, Spipo23G0002400, Spipo23G0003100, Spipo23G0008500, Spipo23G0009300, Spipo23G0009800, Spipo23G0011400, Spipo23G0016700, Spipo23G0017300, Spipo23G0017400, Spipo23G0017500, Spipo23G0018800, Spipo23G0019600, Spipo23G0023100, Spipo23G0032200, Spipo23G0033500, Spipo23G0034700, Spipo23G0036400,
Spipo23G0043700, Spipo23G0043800, Spipo24G0000500, Spipo24G0003400, Spipo24G0004000, Spipo24G0004600, Spipo24G0007100, Spipo24G0008600, Spipo24G0011500, Spipo24G0013600, Spipo24G0017300, Spipo24G0017900, Spipo24G0019100, Spipo24G0022200, Spipo24G0022900, Spipo24G0024100, Spipo24G0027400, Spipo24G0027500, Spipo24G0029900, Spipo24G0030500, Spipo24G0030600, Spipo25G0002600, Spipo25G0002900, Spipo25G0003000, Spipo25G0003100,
Spipo25G0004300, Spipo25G0004400, Spipo25G0004500, Spipo25G0006200, Spipo25G0006500, Spipo25G0009900, Spipo25G0010500, Spipo25G0011400, Spipo25G0011500, Spipo25G0011900, Spipo25G0014300, Spipo25G0014800, Spipo25G0014900, Spipo25G0016400, Spipo25G0017700, Spipo25G0018600, Spipo25G0019100, Spipo26G0002400, Spipo26G0004600, Spipo26G0005300, Spipo26G0008900, Spipo26G0011100, Spipo26G0012400, Spipo26G0013700, Spipo26G0017700,
Spipo26G0019800, Spipo26G0020200, Spipo26G0020900, Spipo26G0029800, Spipo27G0000100, Spipo27G0001400, Spipo27G0001500, Spipo27G0001700, Spipo27G0002100, Spipo27G0002200, Spipo27G0004000, Spipo27G0005500, Spipo27G0006000, Spipo27G0006100, Spipo27G0006300, Spipo27G0006400, Spipo27G0009300, Spipo27G0012100, Spipo27G0013900, Spipo27G0014900, Spipo27G0015400, Spipo27G0018300, Spipo28G0000100, Spipo28G0000200, Spipo28G0000400,
Spipo28G0000900, Spipo28G0003300, Spipo28G0006700, Spipo28G0009900, Spipo28G0010800, Spipo28G0013400, Spipo28G0014000, Spipo28G0014500, Spipo28G0021600, Spipo28G0023700, Spipo28G0024900, Spipo29G0000500, Spipo29G0004000, Spipo29G0004800, Spipo29G0006600, Spipo29G0012200, Spipo29G0014300, Spipo29G0019600, Spipo29G0020300, Spipo29G0020400, Spipo29G0020600, Spipo29G0020700, Spipo29G0021000, Spipo29G0025500, Spipo29G0030200,
Spipo2G0000200, Spipo2G0002800, Spipo2G0003200, Spipo2G0005400, Spipo2G0007100, Spipo2G0010500, Spipo2G0011400, Spipo2G0013700, Spipo2G0014700, Spipo2G0016200, Spipo2G0016700, Spipo2G0017500, Spipo2G0017900, Spipo2G0023100, Spipo2G0023700, Spipo2G0024700, Spipo2G0025500, Spipo2G0026100, Spipo2G0026200, Spipo2G0026300, Spipo2G0026700, Spipo2G0026900, Spipo2G0028200, Spipo2G0028500, Spipo2G0029300,
Spipo2G0029400, Spipo2G0030300, Spipo2G0031200, Spipo2G0032300, Spipo2G0032800, Spipo2G0034900, Spipo2G0040500, Spipo2G0045700, Spipo2G0046100, Spipo2G0046300, Spipo2G0046500, Spipo2G0048400, Spipo2G0048900, Spipo2G0049800, Spipo2G0050500, Spipo2G0051400, Spipo2G0051700, Spipo2G0052000, Spipo2G0055200, Spipo2G0057000, Spipo2G0059600, Spipo2G0061900, Spipo2G0062500, Spipo2G0063000, Spipo2G0065600,
Spipo2G0066500, Spipo2G0066600, Spipo2G0069800, Spipo2G0071000, Spipo2G0074300, Spipo2G0076600, Spipo2G0079100, Spipo2G0079700, Spipo2G0081800, Spipo2G0083200, Spipo2G0083800, Spipo2G0085100, Spipo2G0089400, Spipo2G0092700, Spipo2G0093300, Spipo2G0095500, Spipo2G0096500, Spipo2G0097800, Spipo2G0098900, Spipo2G0101300, Spipo2G0102900, Spipo2G0105800, Spipo2G0106100, Spipo2G0106400, Spipo2G0110100,
Spipo2G0110200, Spipo2G0111000, Spipo2G0112200, Spipo2G0113400, Spipo2G0115100, Spipo2G0116800, Spipo2G0121900, Spipo2G0125300, Spipo2G0126300, Spipo2G0126600, Spipo30G0001300, Spipo30G0001600, Spipo30G0003600, Spipo30G0006200, Spipo30G0014600, Spipo30G0016000, Spipo30G0016200, Spipo31G0000900, Spipo31G0002000, Spipo31G0004000, Spipo31G0004100, Spipo31G0006300, Spipo32G0000500, Spipo32G0002600, Spipo32G0003500,
Spipo32G0005500, Spipo32G0005900, Spipo32G0006800, Spipo32G0007400, Spipo32G0008000, Spipo32G0011800, Spipo32G0013300, Spipo3G0003500, Spipo3G0003600, Spipo3G0003700, Spipo3G0007000, Spipo3G0007600, Spipo3G0007700, Spipo3G0008500, Spipo3G0009400, Spipo3G0010800, Spipo3G0012000, Spipo3G0012400, Spipo3G0012600, Spipo3G0013200, Spipo3G0015900, Spipo3G0023500, Spipo3G0024300, Spipo3G0033600, Spipo3G0036500,
Spipo3G0036600, Spipo3G0037300, Spipo3G0038700, Spipo3G0039100, Spipo3G0040300, Spipo3G0040700, Spipo3G0043900, Spipo3G0044400, Spipo3G0053800, Spipo3G0054600, Spipo3G0055400, Spipo3G0056200, Spipo3G0058500, Spipo3G0059700, Spipo3G0060900, Spipo3G0061700, Spipo3G0061900, Spipo3G0062100, Spipo3G0065600, Spipo3G0065700, Spipo3G0067400, Spipo3G0067600, Spipo3G0071200, Spipo3G0071400, Spipo3G0073700,
Spipo3G0074200, Spipo3G0076900, Spipo3G0077400, Spipo3G0077900, Spipo3G0079900, Spipo3G0086800, Spipo3G0087700, Spipo3G0087800, Spipo3G0088000, Spipo3G0088600, Spipo3G0089600, Spipo3G0091100, Spipo3G0091900, Spipo3G0094900, Spipo3G0099100, Spipo3G0104800, Spipo3G0105000, Spipo3G0106200, Spipo3G0106900, Spipo3G0107500, Spipo3G0107600, Spipo4G0003000, Spipo4G0005500, Spipo4G0006500, Spipo4G0007500,
Spipo4G0008200, Spipo4G0010200, Spipo4G0010600, Spipo4G0010900, Spipo4G0011900, Spipo4G0012000, Spipo4G0013400, Spipo4G0013700, Spipo4G0015200, Spipo4G0015700, Spipo4G0019600, Spipo4G0020700, Spipo4G0021200, Spipo4G0021700, Spipo4G0021900, Spipo4G0024300, Spipo4G0024600, Spipo4G0025800, Spipo4G0033900, Spipo4G0034100, Spipo4G0037300, Spipo4G0037400, Spipo4G0038700, Spipo4G0039200, Spipo4G0039400,
Spipo4G0042800, Spipo4G0043500, Spipo4G0044400, Spipo4G0045100, Spipo4G0045500, Spipo4G0049200, Spipo4G0052200, Spipo4G0052900, Spipo4G0054600, Spipo4G0057300, Spipo4G0059200, Spipo4G0061200, Spipo4G0062000, Spipo4G0064600, Spipo4G0064800, Spipo4G0065100, Spipo4G0066400, Spipo4G0066800, Spipo4G0067900, Spipo4G0069600, Spipo4G0071500, Spipo4G0072400, Spipo4G0073900, Spipo4G0077300, Spipo4G0077600,
Spipo4G0079200, Spipo4G0079400, Spipo4G0083500, Spipo4G0084100, Spipo4G0088000, Spipo4G0089700, Spipo4G0091000, Spipo4G0093600, Spipo4G0094800, Spipo4G0095000, Spipo4G0102600, Spipo4G0103200, Spipo4G0104600, Spipo4G0106100, Spipo4G0106200, Spipo4G0108100, Spipo4G0111800, Spipo4G0111900, Spipo4G0112500, Spipo4G0112600, Spipo4G0115600, Spipo4G0115800, Spipo4G0116300, Spipo5G0000300, Spipo5G0003700,
Spipo5G0003800, Spipo5G0004000, Spipo5G0006900, Spipo5G0007800, Spipo5G0009500, Spipo5G0009600, Spipo5G0012900, Spipo5G0015400, Spipo5G0020300, Spipo5G0020400, Spipo5G0020500, Spipo5G0020900, Spipo5G0022000, Spipo5G0024300, Spipo5G0026600, Spipo5G0028200, Spipo5G0028300, Spipo5G0030100, Spipo5G0030200, Spipo5G0032800, Spipo5G0032900, Spipo5G0042800, Spipo5G0043800, Spipo5G0046000, Spipo5G0046200,
Spipo5G0048000, Spipo5G0049800, Spipo5G0051200, Spipo5G0051300, Spipo5G0051400, Spipo5G0055500, Spipo5G0055700, Spipo5G0061700, Spipo5G0062200, Spipo5G0064700, Spipo5G0064800, Spipo5G0066600, Spipo5G0068400, Spipo5G0069000, Spipo5G0069100, Spipo5G0069400, Spipo5G0070100, Spipo5G0070200, Spipo5G0077600, Spipo6G0001700, Spipo6G0005100, Spipo6G0008300, Spipo6G0011400, Spipo6G0013200, Spipo6G0014100,
Spipo6G0015300, Spipo6G0015800, Spipo6G0016500, Spipo6G0018000, Spipo6G0018500, Spipo6G0020800, Spipo6G0021700, Spipo6G0022600, Spipo6G0023700, Spipo6G0024300, Spipo6G0024700, Spipo6G0025500, Spipo6G0028500, Spipo6G0028900, Spipo6G0033400, Spipo6G0034900, Spipo6G0039800, Spipo6G0040500, Spipo6G0041700, Spipo6G0045800, Spipo6G0050000, Spipo6G0052500, Spipo6G0053300, Spipo6G0055000, Spipo6G0055200,
Spipo6G0055600, Spipo6G0059000, Spipo6G0059400, Spipo6G0061400, Spipo6G0065300, Spipo6G0065500, Spipo6G0065900, Spipo6G0066800, Spipo6G0067100, Spipo6G0070300, Spipo6G0071000, Spipo6G0073100, Spipo7G0000800, Spipo7G0001600, Spipo7G0001900, Spipo7G0002600, Spipo7G0002900, Spipo7G0003500, Spipo7G0010800, Spipo7G0012100, Spipo7G0014500, Spipo7G0017400, Spipo7G0018700, Spipo7G0018800, Spipo7G0019500,
Spipo7G0021000, Spipo7G0021500, Spipo7G0022700, Spipo7G0023000, Spipo7G0026200, Spipo7G0026300, Spipo7G0027600, Spipo7G0028300, Spipo7G0030000, Spipo7G0034700, Spipo7G0035400, Spipo7G0035500, Spipo7G0037300, Spipo7G0039500, Spipo7G0040400, Spipo7G0041000, Spipo7G0046800, Spipo7G0047000, Spipo7G0047200, Spipo7G0050700, Spipo7G0053600, Spipo7G0054300, Spipo7G0068500, Spipo8G0001800, Spipo8G0001900,
Spipo8G0003400, Spipo8G0003500, Spipo8G0004600, Spipo8G0004700, Spipo8G0005800, Spipo8G0008800, Spipo8G0014600, Spipo8G0016700, Spipo8G0017400, Spipo8G0018300, Spipo8G0020400, Spipo8G0023300, Spipo8G0024100, Spipo8G0026000, Spipo8G0026200, Spipo8G0026300, Spipo8G0032700, Spipo8G0033500, Spipo8G0036300, Spipo8G0038200, Spipo8G0042200, Spipo8G0042500, Spipo8G0043600, Spipo8G0046400, Spipo8G0047200,
Spipo8G0048500, Spipo8G0048800, Spipo8G0050300, Spipo8G0051800, Spipo8G0054000, Spipo8G0054400, Spipo8G0060400, Spipo8G0060600, Spipo8G0062200, Spipo8G0064000, Spipo8G0065100, Spipo8G0065200, Spipo8G0069000, Spipo8G0071500, Spipo9G0004500, Spipo9G0006500, Spipo9G0007200, Spipo9G0012900, Spipo9G0013200, Spipo9G0016200, Spipo9G0016400, Spipo9G0018200, Spipo9G0018600, Spipo9G0021000, Spipo9G0021400,
Spipo9G0023800, Spipo9G0023900, Spipo9G0026700, Spipo9G0028500, Spipo9G0029000, Spipo9G0031700, Spipo9G0031800, Spipo9G0032700, Spipo9G0036100, Spipo9G0038300, Spipo9G0041000, Spipo9G0042500, Spipo9G0043200, Spipo9G0043700, Spipo9G0044800, Spipo9G0052900, Spipo9G0053500, Spipo9G0054200, Spipo9G0058600, Spipo9G0059000, Spipo9G0059800, Spipo9G0060000, Spipo9G0060500, Spipo9G0061300, Spipo9G0063300,
Spipo9G0063700, Spipo9G0063900, Spipo9G0064500, Spipo9G0065300, Spipo9G0066300, Spipo9G0068600
